External stimuli response > symbiont > arbuscule branching > transcription factor (RAD1)
Calamus simplicifolius, MapMan bin assignment (PLAZA 5.0)

Identifier: 26.10.2.3
Parent bin: External stimuli response > symbiont > arbuscule branching

Genes assigned to this bin (4):
CALSI_Maker00002977, CALSI_Maker00008782, CALSI_Maker00010227, CALSI_Maker00023508
